# Cationic antimicrobial peptide (CAMP) resistance - Tenacibaculum singaporense
KEGG pathway tsig01503
Organism: Tenacibaculum singaporense (Prokaryotes > Bacteria > Bacteroidota > Tenacibaculum)
Projected from a reference pathway through KEGG orthologs, so not all of it need apply to this organism.
Class: Human Diseases > Drug resistance: antimicrobial

Cationic antimicrobial peptides (CAMPs) play an important role in host defense against microbial infection and are key components of the innate immune response. These are found among all classes of life ranging from prokaryotes to humans. In addition to the natural peptides, thousands of synthetic variants have been produced. CAMPs weaken the integrity of the bacterial inner and outer membranes and subsequently kill bacterial cells. On the other hand, bacteria have developed a number of mechanisms against CAMPs. These resistance mechanisms include decreased affinity to CAMPs by substitution of anionic cell surface constituents with cationic molecules; biosynthesis and crosslinking of cell envelope components; external trapping mechanisms that bind or neutralize the CAMPs by direct secretion of proteins, or the release of CAMPs binding molecules from the host cell surface; membrane efflux pumps; and production of peptidases.

## Interactions and regulation (reference wiring, genes placed by orthology)
- D6T69_04790 [acrA]/D6T69_07760 [acrA] binds D6T69_03765 [tolC].
- D6T69_09555 [lpxA] activates KDO2-lipid A.

## Genes
- D6T69_11485: N-acetylmuramoyl-L-alanine amidase [K01448; EC 3.5.1.28]
- D6T69_11625: peptidylprolyl isomerase [K03767; EC 5.2.1.8]
- D6T69_04790: efflux RND transporter periplasmic adaptor subunit [K03585]
- D6T69_07760: efflux RND transporter periplasmic adaptor subunit [K03585]
- D6T69_03765: TolC family protein [K12340]
- D6T69_09555: acyl-ACP--UDP-N-acetylglucosamine O-acyltransferase [K00677; EC 2.3.1.129]
